Pentose and glucuronate interconversion in Lapillicoccus jejuensis

Class: Carbohydrate metabolism. Proteins placed by automatic annotation (unreviewed entries).

Member: glucuronate isomerase (EC 5.3.1.12). Genes: FB458_3612 (A0A542E566)
  D-glucuronate = D-fructuronate [RHEA:13049]
